A KEGG organism pathway
Organism: Octopus sinensis (East Asian common octopus) (Eukaryotes > Animals > other Protostomes > Mollusks)
The steps and any description are KEGG's general ones. This genome's genes are matched to them by orthology.

## Interactions and regulation (reference wiring, genes placed by orthology)
* Key: -> activation, -| inhibition, => induced expression, =| repressed expression, --- binding, -+- dissociation, ..> indirect effect, -/- lost interaction, ... state change.
* 115211602 [NRCAM] group (115211602 [NRCAM], 115216671 [NRCAM], 115225381 [NRCAM], 115225490 [NRCAM]) --- 115211602 [NRCAM] group
* 115211602 [NRCAM] group -> 115212037 [PLXNA]/115212076 [PLXNA]/115220548 [PLXNA]; 115210251 [ANK2]
* 115210251 [ANK2] --- 115216340 [SPTBN1_4_5]/115216977 [SPTBN1_4_5]/115227715 [SPTAN]
* 115215232 [PTK2] -> 115209142 [FYN] group (115209142 [FYN], 115227602 [FYN], 115228262 [FYN], 115229745 [SRC])
* 115209142 [FYN] group -> 115217011 [RHOA]/115227753 [RHOA]/118761347 [RHOA]
* 115210201 [NFASC] --- 115211602 [NRCAM] group
* 115215198 [NTN1] --- 115225482 [UNC5]
* 115225482 [UNC5] -> 115224801 [PTPN11]
* 115229745 [SRC] -> 115225482 [UNC5] (phosphorylation)
* 115215232 [PTK2] -> 115225482 [UNC5] (phosphorylation)
* 115220856 [PLCG1] -> D-myo-Inositol 1,4,5-trisphosphate
* 115215522 [AF6] -> 115209907 [RAP1A]/115228804 [RAP1A]
* 115211100 [RAPGEF2]/118765226 [RAPGEF2] -> 115209907 [RAP1A]/115228804 [RAP1A]
* 118766127 [SLIT2] --- 115211793 [ROBO2]
* 115211793 [ROBO2] -> 115210217 [SRGAP]; 115231479 [ABL1]
* 115211793 [ROBO2] -| 115217581 [AKT]
* 115231479 [ABL1] -| 115210347 [CTNNB1] (phosphorylation)
* 115210217 [SRGAP] -| 115224447 [CDC42]; 115217011 [RHOA]/115227753 [RHOA]/118761347 [RHOA]
* 115217581 [AKT] -| 115212075 [GSK3B] (phosphorylation)
* 115212075 [GSK3B] -| 115210347 [CTNNB1] (phosphorylation)
* 115225742 [ROBO3] -> 115211793 [ROBO2]
* 115211602 [NRCAM] group --- 115210201 [NFASC]
* 115210201 [NFASC] -> 115210251 [ANK2]
* 115210217 [SRGAP] -| the complex of 115222368 [MYH9s]/115227048 [MYH9s] + 115230703 [MYL12] group (115230703 [MYL12], 115214760 [MYL9], 115219731 [MYL9], 115216469 [MYL6])
* the complex of 115221330 [WASL] + 115217326 [PAK4]/115221353 [PAK2] -> 115214120 [ACTB_G1] group (115214120 [ACTB_G1], 115214121 [ACTB_G1], 115215241 [ACTB_G1], 115230652 [ACTB_G1], 115230924 [ACTB_G1], 115232513 [ACTB_G1])
* 115224447 [CDC42] -> 115211908 [BAIAP2]
* 115211908 [BAIAP2] -> 115214120 [ACTB_G1] group (indirect effect)
* 115224206 [PXN] -| 115212313 [ARF6]
* 115212313 [ARF6] -> 115213915 [RAC1]/115223491 [RAC1]/115228232 [RAC1]
* 115222231 [PTPRD]/115215626 [PTPRF] --- 115222231 [PTPRD]/115215626 [PTPRF]
* 115222231 [PTPRD]/115215626 [PTPRF] -> 115214180 [PPFIA]; the complex of 115211584 [CASKIN] + 115219822 [CASK]
* 115214180 [PPFIA] -> 115223776 [ERC1]; 115212289 [GRIP]
* 115231150 [LRFN5] --- 115222231 [PTPRD]/115215626 [PTPRF]
* 115212345 [NPHS1]/115220440 [NPHS1] --- 115212345 [NPHS1]/115220440 [NPHS1]; 115212029 [KIRREL]
* 115212029 [KIRREL] -> 115223434 [TJP1]; 115211829 [NCK2]; the complex of 115216317 [PARD3] + 115211867 [PARD6] + 115224794 [PRKCI]; 115219822 [CASK]
* 115211829 [NCK2] -> 115221330 [WASL] (indirect effect)
* 115221330 [WASL] -> 115215184 [ARPC5] group (115215184 [ARPC5], 115209219 [ARPC4], 115228438 [ARPC3], 115228441 [ARPC3], 115230746 [ARPC3], 115211693 [ARPC1A_B], 115209058 [ACTR3], 115216964 [ACTR2], 115225774 [ARPC2]) (indirect effect)
* 115215184 [ARPC5] group -> 115214120 [ACTB_G1] group
* 115223434 [TJP1] -> 115211129 [AIP1] (indirect effect)
* 115211129 [AIP1] -> 115214120 [ACTB_G1] group
* 115212345 [NPHS1]/115220440 [NPHS1] -> 115223434 [TJP1]; 115211829 [NCK2]; the complex of 115216317 [PARD3] + 115211867 [PARD6] + 115224794 [PRKCI]
* 115212029 [KIRREL] --- 115212345 [NPHS1]/115220440 [NPHS1]; 115212029 [KIRREL]
* 115215176 [NLGN]/115222245 [NLGN]/115223908 [NLGN] --- 115222231 [PTPRD]
* 115222231 [PTPRD] -> 115216372 [MTSS1]
* 115217011 [RHOA] group (115217011 [RHOA], 115227753 [RHOA], 118761347 [RHOA], 115213915 [RAC1], 115223491 [RAC1], 115228232 [RAC1]) -> 115215232 [PTK2]; 115224206 [PXN] (indirect effect)
* 115217011 [RHOA] group -> 115212896 [ACTN1_4]
* 115212896 [ACTN1_4] --- 115214120 [ACTB_G1] group
* 115209909 [PRKCA] -> 115215686 [P38] group (115215686 [P38], 115215728 [P38], 115215744 [P38], 115217133 [P38]); 115220678 [JNK]; 115209072 [ERK] (indirect effect)
* 115223231 [DOK2] -> 115220785 [RASA1] (indirect effect)
* 115221682 [CADM3]/118763481 [CADM3] --- 115221682 [CADM3]/118763481 [CADM3]
* 115221682 [CADM3]/118763481 [CADM3] -> 115219822 [CASK]; 115227840 [MPP6]
* 115227840 [MPP6] -> 115214120 [ACTB_G1] group (indirect effect)
* 115219822 [CASK] -> 115214120 [ACTB_G1] group (indirect effect)
* 115215522 [AF6] -> 115216997 [LMO7]; 115223472 [SSX2IP]; 115212896 [ACTN1_4]; 115214348 [VCL]; 115224447 [CDC42]
* 115223472 [SSX2IP] -> 115214120 [ACTB_G1] group
* 115216997 [LMO7] -> 115214120 [ACTB_G1] group
* 115212896 [ACTN1_4] -> 115214120 [ACTB_G1] group
* 115224447 [CDC42] -> 115231965 [IQGAP1] (indirect effect)
* 115209907 [RAP1A]/115228804 [RAP1A] -> 115231965 [IQGAP1] (indirect effect)
* 115214348 [VCL] -> 115214120 [ACTB_G1] group
* 115209142 [FYN]/115227602 [FYN]/115228262 [FYN] -> 115220856 [PLCG1] (phosphorylation)
* 115220856 [PLCG1] -> Calcium cation (indirect effect)
* 115220856 [PLCG1] -> 115209072 [ERK] (indirect effect)
* 115222877 [GRB2]/115224325 [GRB2] -> 115223514 [PIK3R1_2_3]/115217858 [PIK3CA_B_D]/115224776 [PIK3CA_B_D] (indirect effect)
* 115223514 [PIK3R1_2_3]/115217858 [PIK3CA_B_D]/115224776 [PIK3CA_B_D] -> 115217581 [AKT] (indirect effect)
* 115222824 [VAV] -> 115220856 [PLCG1] (indirect effect)
* 115223514 [PIK3R1_2_3]/115217858 [PIK3CA_B_D]/115224776 [PIK3CA_B_D] -> 115215594 [PDPK1] (indirect effect)
* 115215594 [PDPK1] -> 115217581 [AKT] (indirect effect)

## Genes
* 115211602: neuroglian isoform X1 [K06756]
* 115216671: neuroglian-like isoform X1 [K06756]
* 115225381: neuroglian isoform X4 [K06756]
* 115225490: neurofascin-like [K06756]
* 115210201: neuroglian isoform X1 [K06757]
* 115210251: titin isoform X1 [K09255]
* 115227715: spectrin alpha chain isoform X5 [K06114]
* 115216340: spectrin beta chain, non-erythrocytic 1 isoform X1 [K06115]
* 115216977: spectrin beta chain isoform X1 [K06115]
* 115214120: actin, cytoplasmic [K05692]
* 115214121: actin, cytoplasmic [K05692]
* 115215241: actin, cytoplasmic-like [K05692]
* 115230652: actin-5C-like [K05692]
* 115230924: actin-2-like [K05692]
* 115232513: actin, adductor muscle [K05692]
* 115212037: plexin-A1 isoform X2 [K06820]
* 115212076: plexin-A4-like isoform X1 [K06820]
* 115220548: plexin-A2 isoform X1 [K06820]
* 115210360: tubulin alpha-1 chain-like [K07374]
* 115212185: tubulin alpha-8 chain-like [K07374]
* 115212744: tubulin alpha-3 chain isoform X1 [K07374]
* 115213542: tubulin alpha-1B chain [K07374]
* 115216365: tubulin alpha chain-like [K07374]
* 115216367: tubulin alpha chain [K07374]
* 115216563: tubulin alpha chain isoform X1 [K07374]
* 115216678: tubulin alpha-3 chain [K07374]
* 115216750: tubulin alpha-1C chain [K07374]
* 115216810: tubulin alpha-1A chain [K07374]
* 115216825: tubulin alpha-4 chain-like [K07374]
* 115216829: tubulin alpha-1A chain-like [K07374]
* 115218774: tubulin alpha-8 chain-like [K07374]
* 115224301: tubulin alpha-1B chain [K07374]
* 115226892: tubulin alpha chain-like [K07374]
* 115228660: tubulin alpha chain [K07374]
* 115230227: tubulin alpha-1C chain-like [K07374]
* 115230390: tubulin alpha-1 chain-like [K07374]
* 115230392: tubulin alpha-1 chain-like [K07374]
* 115231041: tubulin alpha-8 chain-like [K07374]
* 115231042: tubulin alpha-8 chain-like [K07374]
* 115231310: tubulin alpha-8 chain-like [K07374]
* 115211583: tubulin beta chain-like [K07375]
* 115211757: tubulin beta-4B chain [K07375]
* 115218346: tubulin beta-4 chain-like [K07375]
* 115222380: tubulin beta chain [K07375]
* 115223155: tubulin beta-2 chain-like [K07375]
* 115223542: tubulin beta chain [K07375]
* 115212177: vascular endothelial growth factor receptor 2-like [K04362; EC 2.7.10.1]
* 115209142: tyrosine-protein kinase SRK2 isoform X1 [K05703; EC 2.7.10.2]
* 115227602: LOW QUALITY PROTEIN: tyrosine-protein kinase Fyn-like [K05703; EC 2.7.10.2]
* 115228262: tyrosine-protein kinase fyna-like [K05703; EC 2.7.10.2]
* 115221317: neural cell adhesion molecule 2 isoform X6 [K06491]
* 115209257: neurexin-4 [K07380]
* 115214928: potassium voltage-gated channel subfamily A member 1 isoform X1 [K04874]
* 115227836: potassium voltage-gated channel protein Shaker-like [K04874]
* 115229061: potassium voltage-gated channel protein Shaker-like [K04875]
* 118761166: potassium voltage-gated channel subfamily A member 6-like [K04879]
* 115224232: dynein light chain LC6, flagellar outer arm [K10418]
* 115228226: dynein light chain 2, cytoplasmic-like [K10418]
* 115228227: dynein light chain 2, cytoplasmic-like [K10418]
* 115215198: netrin-1 [K06843]
* 115215232: focal adhesion kinase 1 isoform X3 [K05725; EC 2.7.10.2]
* 115229745: spermatocyte protein spe-8-like [K05704; EC 2.7.10.2]
* 115217011: ras-like GTP-binding protein RHO [K04513]
* 115227753: rho-related GTP-binding protein RhoB-like [K04513]
* 118761347: GTP-binding protein rho4-like [K04513]
* 115224447: cdc42 homolog [K04393]
* 115213915: ras-related C3 botulinum toxin substrate 2 [K04392]
* 115223491: ras-related C3 botulinum toxin substrate 1 [K04392]
* 115228232: rac-like GTP-binding protein RAC9 [K04392]
* 115220856: 1-phosphatidylinositol 4,5-bisphosphate phosphodiesterase gamma-1 isoform X4 [K01116; EC 3.1.4.11]
* 115225482: netrin receptor UNC5C [K07521]
* 115224801: tyrosine-protein phosphatase non-receptor type 11 [K07293; EC 3.1.3.48]
* 118766127: uncharacterized protein LOC118766127 [K06839]
* 115211793: roundabout homolog 1 isoform X6 [K06754]
* 115225742: roundabout homolog 2-like [K06755]
* 115210217: SLIT-ROBO Rho GTPase-activating protein 3 isoform X3 [K07526]
* 115231479: tyrosine-protein kinase Abl [K06619; EC 2.7.10.2]
* 115217581: RAC-gamma serine/threonine-protein kinase isoform X2 [K04456; EC 2.7.11.1]
* 115212075: glycogen synthase kinase-3 beta [K03083; EC 2.7.11.26]
* 115210347: catenin beta [K02105]
* 115218474: CDK5 and ABL1 enzyme substrate 2-like isoform X5 [K28621]
* 115212345: nephrin-like isoform X1 [K24496]
* 115220440: synaptogenesis protein syg-2 isoform X1 [K24496]
* 115221330: neural Wiskott-Aldrich syndrome protein isoform X3 [K23612]
* 115221353: serine/threonine-protein kinase PAK 2 isoform X3 [K04410; EC 2.7.11.1]
* 115217326: serine/threonine-protein kinase PAK 5 isoform X1 [K05734; EC 2.7.11.1]
* 115222368: myosin heavy chain, non-muscle isoform X1 [K10352]
* 115227048: myosin-11-like [K10352]
* 115214760: myosin regulatory light polypeptide 9 isoform X2 [K12755]
* 115219731: myosin regulatory light chain LC-2, mantle muscle isoform X1 [K12755]
* 115230703: myosin regulatory light chain 12A [K12757]
* 115216469: myosin-2 essential light chain isoform X1 [K12751]
* 115211908: brain-specific angiogenesis inhibitor 1-associated protein 2 [K05627]
* 115224206: transforming growth factor beta-1-induced transcript 1 protein isoform X3 [K05760]
* 115212313: ADP-ribosylation factor 6 [K07941]
* 115212029: irregular chiasm C-roughest protein [K25874]
* 115213014: short transient receptor potential channel 3 [K04969]
* 115215437: short transient receptor potential channel 3 [K04969]
* 115220538: short transient receptor potential channel 7 [K04969]
* 115223434: tight junction protein ZO-1 isoform X1 [K05701]
* 115211129: membrane-associated guanylate kinase, WW and PDZ domain-containing protein 1 isoform X1 [K05629]
* 115211829: cytoplasmic protein NCK1 [K19862]
* 115216964: actin-related protein 2 [K17260]
* 115209058: actin-related protein 3 [K18584]
* 115211693: actin-related protein 2/3 complex subunit 1A [K05757]
* 115225774: actin-related protein 2/3 complex subunit 2 [K05758]
* 115228438: actin-related protein 2/3 complex subunit 3-like [K05756]
* 115228441: uncharacterized protein LOC115228441 [K05756]
* 115230746: actin-related protein 2/3 complex subunit 3 [K05756]
* 115209219: actin-related protein 2/3 complex subunit 4 [K05755]
* 115215184: actin-related protein 2/3 complex subunit 5-C [K05754]
* 115216317: partitioning defective 3 homolog isoform X3 [K04237]
* 115211867: partitioning defective protein 6 isoform X1 [K06093]
* 115224794: protein kinase C iota type isoform X1 [K06069; EC 2.7.11.13]
* 115219822: peripheral plasma membrane protein CASK isoform X1 [K06103; EC 2.7.11.1]
* 115209909: calcium-dependent protein kinase C isoform X1 [K02677; EC 2.7.11.13]
* 115215686: mitogen-activated protein kinase HOG1 [K04441; EC 2.7.11.24]
* 115215728: mitogen-activated protein kinase HOG1-like [K04441; EC 2.7.11.24]
* 115215744: mitogen-activated protein kinase HOG1-like [K04441; EC 2.7.11.24]
* 115217133: mitogen-activated protein kinase 14 [K04441; EC 2.7.11.24]
* 115220678: stress-activated protein kinase JNK isoform X1 [K04440; EC 2.7.11.24]
* 115209072: mitogen-activated protein kinase 1 [K04371; EC 2.7.11.24]
* 115212896: alpha-actinin, sarcomeric isoform X1 [K05699]
* 115223231: docking protein 6 [K20234]
* 115220785: ras GTPase-activating protein 1 [K04352]
* 115209236: tyrosine-protein kinase CSK isoform X1 [K05728; EC 2.7.10.4]
* 115209237: tyrosine-protein kinase CSK [K05728; EC 2.7.10.4]
* 115217858: phosphatidylinositol 4,5-bisphosphate 3-kinase catalytic subunit beta isoform isoform X2 [K00922; EC 2.7.1.153]
* 115224776: LOW QUALITY PROTEIN: phosphatidylinositol 4,5-bisphosphate 3-kinase catalytic subunit alpha isoform-like [K00922; EC 2.7.1.153]
* 115223514: phosphatidylinositol 3-kinase regulatory subunit alpha isoform X1 [K02649]
* 115222877: growth factor receptor-bound protein 2 [K04364]
* 115224325: growth factor receptor-bound protein 2 [K04364]
* 115215594: 3-phosphoinositide-dependent protein kinase 1 [K06276; EC 2.7.11.1]
* 115214946: integrin beta-3 isoform X2 [K06493]
* 115215377: integrin alpha-4-like [K06483]
* 115219639: integrin alpha-4 [K06483]
* 115219627: integrin beta-PS [K05719]
* 115225785: integrin beta-1-like isoform X2 [K05719]
* 115215522: afadin isoform X3 [K05702]
* 115211100: rap guanine nucleotide exchange factor 2 isoform X1 [K08018]
* 118765226: uncharacterized protein LOC118765226 [K08018]
* 115209907: ras-related protein Rap1 isoform X1 [K04353]
* 115228804: GTPase HRas-like [K04353]
* 115223391: multiple PDZ domain protein isoform X1 [K06095]
* 115215626: receptor-type tyrosine-protein phosphatase F isoform X4 [K05695; EC 3.1.3.48]
* 115222231: uncharacterized protein LOC115222231 isoform X2 [K06777; EC 3.1.3.48]
* 115231150: uncharacterized protein LOC115231150 [K16358]
* 115215176: acetylcholinesterase [K07378]
* 115222245: neuroligin-4, X-linked-like isoform X1 [K07378]
* 115223908: neuroligin-4, X-linked [K07378]
* 115214180: liprin-alpha-1 isoform X1 [K26226]
* 115223776: ELKS/Rab6-interacting/CAST family member 1 isoform X1 [K16072]
* 115212289: glutamate receptor-interacting protein 2 isoform X1 [K20251]
* 115211584: caskin-1 isoform X1 [K21952]
* 115216372: protein MTSS 1 isoform X8 [K20128]
* 115216997: LIM and calponin homology domains-containing protein 1-like isoform X3 [K06084]
* 115223472: afadin- and alpha-actinin-binding protein A [K06085]
* 115214348: vinculin isoform X2 [K05700]
* 115231965: ras GTPase-activating-like protein IQGAP1 isoform X1 [K16848]
* 115221682: uncharacterized protein LOC115221682 isoform X2 [K06780]
* 118763481: uncharacterized protein LOC118763481 [K06780]
* 115227840: MAGUK p55 subfamily member 6 [K28619]
* 115222824: protein vav isoform X7 [K05730]
* 115220569: dual specificity mitogen-activated protein kinase kinase 1 isoform X1 [K04368; EC 2.7.12.2]
* 115213801: TNF receptor-associated factor 6-like isoform X1 [K03175; EC 2.3.2.27]
* 115214503: TNF receptor-associated factor 6-like [K03175; EC 2.3.2.27]

The pathway described above: IgSF CAM signaling - Octopus sinensis (East Asian common octopus)
KEGG pathway osn04517
